Organism: Hordeum vulgare
Source: MapMan bin assignment (PLAZA 5.0)

Polar (18):
Horvu_MOREX_5H01G547600, Horvu_MOREX_3H01G681200, Horvu_MOREX_1H01G588600, Horvu_MOREX_3H01G585900, Horvu_MOREX_3H01G156000, Horvu_MOREX_1H01G467900, Horvu_MOREX_6H01G473500, Horvu_MOREX_5H01G048500, Horvu_MOREX_3H01G478100, Horvu_MOREX_3H01G402700, Horvu_MOREX_7H01G659600, Horvu_MOREX_7H01G218800, Horvu_MOREX_4H01G175800, Horvu_MOREX_5H01G447100, Horvu_MOREX_5H01G445900, Horvu_MOREX_5H01G284200, Horvu_MOREX_3H01G339500, Horvu_MOREX_7H01G625400

Efflux transporter (7):
Horvu_MOREX_3H01G492000, Horvu_MOREX_3H01G703200, Horvu_MOREX_4H01G272800, Horvu_MOREX_4H01G489300, Horvu_MOREX_5H01G427900, Horvu_MOREX_5H01G521700, Horvu_MOREX_6H01G610000

Efflux transporter (2):
Horvu_MOREX_2H01G479800, Horvu_MOREX_2H01G716600

MapMan bin: Phytohormone action > auxin > transport
Identifier: 11.2.4
Parent bin: Phytohormone action > auxin
Child terms with annotated genes: Phytohormone action > auxin > transport > polar auxin transport (18); Phytohormone action > auxin > transport > auxin efflux transporter (PILS) (7); Phytohormone action > auxin > transport > auxin efflux transporter (ABCB19) (2)
